One subsystem of Gut microbiome atlas model msp_0662, a genome-scale metabolic model of bacterium OL-1 (metagenomic species pangenome msp_0662): 6 reactions.
The model file names no subsystems; reactions are grouped by the subsystem or pathway that their identifiers have in BiGG, VMH, KEGG or MetaCyc, so a group may be only a fragment of its pathway.

reaction | equation | compartment | EC | gene rule | PMID
rxn03644 | D-arabino-6-Phospho-hex-3-ulose <-> D-fructose-6-phosphate | cytosol | 5.-.-.- | - | -
ATP:D-fructose-6-phosphate 1-phosphotransferase | ATP + D-fructose-6-phosphate -> ADP + D-fructose-1,6-bisphosphate | cytosol | 2.7.1.11 | - | -
D-Fructose-1,6-bisphosphate 1-phosphohydrolase | H2O + D-fructose-1,6-bisphosphate -> Phosphate + H+ + D-fructose-6-phosphate | cytosol | 3.1.3.11 | - | -
D-Fructose-1,6-bisphosphate D-glyceraldehyde-3-phosphate-lyase | D-fructose-1,6-bisphosphate <-> Glycerone-phosphate + Glyceraldehyde3-phosphate | cytosol | 4.1.2.13 | - | -
rxn07849 | H2O + Formylmethanofuran <-> Formate + Methanofuran | cytosol | 1.2.99.5 | - | -
Formate:NADP+ oxidoreductase | NADP + Formate -> NADPH + CO2 | cytosol | 1.2.1.43 | - | -

Subsystem: Methane metabolism